A KEGG organism pathway
Organism: Moschus berezovskii (Chinese forest musk deer) (Eukaryotes > Animals > Mammals > Artiodactyla)
Genes are placed on KEGG's reference pathway by orthology. The organism may not use every step.

## Genes
TYRO3 (129563063): tyrosine-protein kinase receptor TYRO3 isoform X1 [K05116; EC 2.7.10.1]
CD209 (129558416): CD209 antigen-like protein E [K06563]
PHB1 (129544278): prohibitin 1 [K17080]
129558742: hepatitis A virus cellular receptor 1-like [K20413]
129558961: hepatitis A virus cellular receptor 1-like [K20413]
129559296: hepatitis A virus cellular receptor 1 homolog [K20413]
129559328: hepatitis A virus cellular receptor 1-like [K20413]
MXRA8 (129551416): matrix remodeling-associated protein 8 [K24402]

Name of this pathway: Virion - Flavivirus and Alphavirus - Moschus berezovskii (Chinese forest musk deer)
KEGG pathway mbez03264
Class: Genetic Information Processing > Information processing in viruses
